One subsystem of EMBL GEMs Williamsia herbipolensis ARP1, a genome-scale metabolic model of Williamsia herbipolensis ARP1: 3 reactions and 6 genes.
The model file names no subsystems; reactions are grouped by the subsystem or pathway that their identifiers have in BiGG, VMH, KEGG or MetaCyc, so a group may be only a fragment of its pathway.

reaction | equation | compartment | EC | gene rule | PMID
Amidase | H2O + Acetamide → Acetate + Ammonium | cytosol | 3.5.1.4 | WP_045820844.1 or WP_045821589.1 | -
Choline dehydrogenase | Choline + Nicotinamide adenine dinucleotide → Betaine aldehyde + H+ + Nicotinamide adenine dinucleotide - reduced | cytosol | 1.1.1.1 | WP_045821330.1 or WP_045822500.1 or WP_045824341.1 or WP_052689009.1 | -
NH4OH dissociation | H+ + Ammonium hydroxide ⇌ H2O + Ammonium | cytosol | - | - | -

Genes: WP_045820844.1, WP_045821589.1, WP_045821330.1, WP_045822500.1, WP_045824341.1, WP_052689009.1

Subsystem: Other Amino Acid Metabolism